L-tryptophan biosynthesis in Pseudidiomarina indica

Class: Amino-acid biosynthesis. Proteins placed by automatic annotation (unreviewed entries).

Sub-pathway: L-tryptophan from chorismate
Step 1 of 5: anthranilate synthase (EC 4.1.3.27). Genes: SAMN02927930_01178 (A0A1G6CB53)
  chorismate + L-glutamine = anthranilate + pyruvate + L-glutamate + H(+) [RHEA:21732]
Step 2 of 5: anthranilate phosphoribosyltransferase (EC 2.4.2.18). Genes: trpD (SAMN02927930_01176, A0A1G6CAZ8)
  N-(5-phospho-beta-D-ribosyl)anthranilate + diphosphate = 5-phospho-alpha-D-ribose 1-diphosphate + anthranilate [RHEA:11768]
Step 4 of 5: indole-3-glycerol-phosphate synthase (EC 4.1.1.48); phosphoribosylanthranilate isomerase (EC 5.3.1.24). Genes: trpF (SAMN02927930_01175, A0A1G6CAU9)
  1-(2-carboxyphenylamino)-1-deoxy-D-ribulose 5-phosphate + H(+) = (1S,2R)-1-C-(indol-3-yl)glycerol 3-phosphate + CO2 + H2O [RHEA:23476]
  N-(5-phospho-beta-D-ribosyl)anthranilate = 1-(2-carboxyphenylamino)-1-deoxy-D-ribulose 5-phosphate [RHEA:21540]
Step 5 of 5: tryptophan synthase (EC 4.2.1.20). Genes: trpA (SAMN02927930_01173, A0A1G6CAY6), trpB (SAMN02927930_01174, A0A1G6CB42)
  (1S,2R)-1-C-(indol-3-yl)glycerol 3-phosphate + L-serine = D-glyceraldehyde 3-phosphate + L-tryptophan + H2O [RHEA:10532]
